Carbohydrates and related molecules in Granulicoccus phenolivorans DSM 17626
Subsystem of EMBL GEMs Granulicoccus phenolivorans DSM 17626, a genome-scale metabolic model of Granulicoccus phenolivorans DSM 17626. It holds 10 reactions and 7 genes.
The model file names no subsystems; reactions are grouped by the subsystem or pathway that their identifiers have in BiGG, VMH, KEGG or MetaCyc, so a group may be only a fragment of its pathway.

reaction | equation | compartment | EC | gene rule | PMID
Aldehyde dehydrogenase  propanal  NAD | H2O + NAD+ + Propanal → 2 H+ + NADH + Propionate (n-C3:0) | cytosol | - | WP_026928201.1 or WP_035759508.1 | -
Aldehyde dehydrogenase  aminoacetaldehyde  NAD | H2O + NAD+ + Aminoacetaldehyde → Glycine + H+ + NADH | cytosol | - | WP_026928201.1 or WP_035759508.1 | -
Aldehyde dehydrogenase  hexanal  NAD | H2O + NAD+ + Hexanal → 2 H+ + Hexanoate (n-C6:0) + NADH | cytosol | 1.2.1.3, 1.2.1.36, 1.2.1.48 | WP_026928201.1 or WP_035759508.1 | -
Arabinose reductase | L-Arabinose + H+ + NADPH ⇌ NADP+ + L Arabinitol | cytosol | 1.1.1.2, 1.1.1.21 | WP_026926178.1 or WP_026927293.1 | -
FORAMD | H2O + Formamide → Formate + Ammonium | cytosol | 3.5.1.49 | WP_081683924.1 | -
Glyoxalate carboligase | 2 Glyoxylate + H+ → CO2 + 2 Hydroxy 3 oxopropanoate | cytosol | 4.1.1.47 | - | -
2 hydroxy 3 oxopropionate reductase  NAD | (R)-Glycerate + NAD+ ⇌ H+ + NADH + 2 Hydroxy 3 oxopropanoate | cytosol | 1.1.1, 1.1.1.60 | WP_026928300.1 | -
Gluconokinase | ATP + D Gluconate → 6-Phospho-D-gluconate + ADP + H+ | cytosol | 2.7.1.12 | WP_035756816.1 | -
Inositol catabolic reactions  lumped | ATP + 2-Inosose → ADP + Dihydroxyacetone phosphate + 2 H+ + Malonate semialdehyde | cytosol | - | - | -
B phosphoglucomutase | Beta D glucose 6 phosphate ⇌ Beta D Glucose 1 phosphate | cytosol | 5.4.2.6 | - | -